# Arginine biosynthesis - Oenococcus alcoholitolerans
KEGG pathway oao00220
Organism: Oenococcus alcoholitolerans (Prokaryotes > Bacteria > Bacilli > Oenococcus)
The steps and any description are KEGG's general ones. This genome's genes are matched to them by orthology.
Only part of this genome's gene assignments is listed here.
Class: Metabolism > Amino acid metabolism

Reactions:
* Ammonia => L-Glutamine. ATP + L-Glutamate + Ammonia <=> ADP + Orthophosphate + L-Glutamine (R00253, EC 6.3.1.2). Catalysed by glutamine synthetase: glnA (ACKP2L_04630).
